Coenzyme A biosynthesis in Sphaerotilus natans subsp. natans DSM 6575

Class: Cofactor biosynthesis. Proteins placed by automatic annotation (unreviewed entries).

Sub-pathway: CoA from (R)-pantothenate
Step 1 of 5: pantothenate kinase (EC 2.7.1.33). Genes: coaX (X805_02920, A0A059KS94)
  (R)-pantothenate + ATP = (R)-4'-phosphopantothenate + ADP + H(+) [RHEA:16373]
Step 3 of 5: phosphopantothenoylcysteine decarboxylase (EC 4.1.1.36); phosphopantothenate--cysteine ligase (CTP) (EC 6.3.2.5). Genes: coaBC (X805_05040, A0A059KQV9)
  N-[(R)-4-phosphopantothenoyl]-L-cysteine + H(+) = (R)-4'-phosphopantetheine + CO2 [RHEA:16793]
  (R)-4'-phosphopantothenate + L-cysteine + CTP = N-[(R)-4-phosphopantothenoyl]-L-cysteine + CMP + diphosphate + H(+) [RHEA:19397]
Step 4 of 5: pantetheine-phosphate adenylyltransferase (EC 2.7.7.3). Genes: coaD (X805_39750, A0A059KH85)
  (R)-4'-phosphopantetheine + ATP + H(+) = 3'-dephospho-CoA + diphosphate [RHEA:19801]
Step 5 of 5: dephospho-CoA kinase (EC 2.7.1.24). Genes: coaE (X805_15400, A0A059KMW4)
  3'-dephospho-CoA + ATP = ADP + CoA + H(+) [RHEA:18245]
